# Coenzyme metabolism > NAD/NADP biosynthesis > NAD homeostasis

Organism: Brassica napus
Source: MapMan bin assignment (PLAZA 5.0)

Coenzyme metabolism > NAD/NADP biosynthesis > NAD homeostasis > nicotinate N-methyltransferase (2):
- A04p06250
- C04p39760

Identifier: 7.9.6
Parent bin: Coenzyme metabolism > NAD/NADP biosynthesis
Child terms with annotated genes: Coenzyme metabolism > NAD/NADP biosynthesis > NAD homeostasis > nicotinate N-methyltransferase (2)
